One subsystem of EMBL GEMs Microlunatus phosphovorus NM 1, a genome-scale metabolic model of Microlunatus phosphovorus NM 1: 25 reactions and 28 genes.
The model file names no subsystems; reactions are grouped by the subsystem or pathway that their identifiers have in BiGG, VMH, KEGG or MetaCyc, so a group may be only a fragment of its pathway.

1. Adenylosuccinate synthase, EC 6.3.4.4
   L-Aspartate + GTP + IMP => N6-(1,2-Dicarboxyethyl)-AMP + GDP + 2 H+ + Phosphate  (cytosol)
   Genes: WP_013861563.1

2. Adenylsuccinate lyase, EC 4.3.2.2
   N6-(1,2-Dicarboxyethyl)-AMP <=> AMP + Fumarate  (cytosol)
   Genes: WP_013861573.1

3. Adenylosuccinate lyase, EC 4.3.2.2
   (S)-2-[5-Amino-1-(5-phospho-D-ribosyl)imidazole-4-carboxamido]succinate <=> 5-Amino-1-(5-Phospho-D-ribosyl)imidazole-4-carboxamide + Fumarate  (cytosol)
   Genes: WP_013861573.1

4. Phosphoribosylaminoimidazolecarboxamide formyltransferase, EC 2.1.2.3
   10-Formyltetrahydrofolate + 5-Amino-1-(5-Phospho-D-ribosyl)imidazole-4-carboxamide <=> 5-Formamido-1-(5-phospho-D-ribosyl)imidazole-4-carboxamide + 5,6,7,8-Tetrahydrofolate  (cytosol)
   Genes: WP_013862155.1 or WP_013863439.1

5. IMP cyclohydrolase, EC 3.5.4.10
   H2O + IMP <=> 5-Formamido-1-(5-phospho-D-ribosyl)imidazole-4-carboxamide  (cytosol)
   Genes: WP_013862155.1 or WP_013863439.1

6. Phosphoribosylglycinamide formyltransferase, EC 2.1.2.2
   10-Formyltetrahydrofolate + N1-(5-Phospho-D-ribosyl)glycinamide <=> N2-Formyl-N1-(5-phospho-D-ribosyl)glycinamide + H+ + 5,6,7,8-Tetrahydrofolate  (cytosol)
   Genes: WP_013862154.1

7. Phosphoribosylformylglycinamidine synthase, EC 6.3.5.3
   ATP + N2-Formyl-N1-(5-phospho-D-ribosyl)glycinamide + L-Glutamine + H2O => ADP + 2-(Formamido)-N1-(5-phospho-D-ribosyl)acetamidine + L-Glutamate + H+ + Phosphate  (cytosol)
   Genes: WP_013861584.1 and WP_013861586.1

8. Phosphoribosylaminoimidazole synthase, EC 6.3.3.1
   ATP + 2-(Formamido)-N1-(5-phospho-D-ribosyl)acetamidine => ADP + 5-amino-1-(5-phospho-D-ribosyl)imidazole + 2 H+ + Phosphate  (cytosol)
   Genes: WP_013861594.1

9. Phosphoribosylaminoimidazole carboxylase, EC 6.3.4.18
   5-amino-1-(5-phospho-D-ribosyl)imidazole + ATP + Bicarbonate => 5-phosphoribosyl-5-carboxyaminoimidazole + ADP + H+ + Phosphate  (cytosol)
   Genes: WP_013861468.1 or WP_049804424.1

10. Phosphoribosylaminoimidazole carboxylase (mutase rxn), EC 5.4.99.18
   5-amino-1-(5-phospho-D-ribosyl)imidazole-4-carboxylate <=> 5-phosphoribosyl-5-carboxyaminoimidazole  (cytosol)
   Genes: WP_013861468.1 or WP_049804424.1

11. Aspartate carbamoyltransferase, EC 2.1.3.2
   L-Aspartate + Carbamoyl phosphate => N-Carbamoyl-L-aspartate + H+ + Phosphate  (cytosol)
   Genes: WP_013864551.1

12. Dihydroorotase, EC 3.5.2.3
   (S)-Dihydroorotate + H2O <=> N-Carbamoyl-L-aspartate + H+  (cytosol)
   Genes: WP_013864552.1

13. CTP synthase (glutamine), EC 6.3.4.2
   ATP + L-Glutamine + H2O + UTP => ADP + CTP + L-Glutamate + 2 H+ + Phosphate  (cytosol)
   Genes: WP_013862642.1

14. Dihydoorotic acid dehydrogenase (quinone8)
   (S)-Dihydroorotate + Ubiquinone-8 => Orotate + Ubiquinol-8  (cytosol)
   Genes: WP_013863520.1

15. Orotate phosphoribosyltransferase, EC 2.4.2.10
   Orotidine 5'-phosphate + Diphosphate <=> Orotate + 5-Phospho-alpha-D-ribose 1-diphosphate  (cytosol)
   Genes: WP_013861538.1

16. Glutamine phosphoribosyldiphosphate amidotransferase, EC 2.4.2.14
   L-Glutamine + H2O + 5-Phospho-alpha-D-ribose 1-diphosphate => L-Glutamate + Diphosphate + 5-Phospho-beta-D-ribosylamine  (cytosol)
   Genes: WP_013861593.1 or WP_013863736.1

17. Phosphoribosylglycinamide synthase, EC 6.3.4.13
   ATP + Glycine + 5-Phospho-beta-D-ribosylamine <=> ADP + N1-(5-Phospho-D-ribosyl)glycinamide + H+ + Phosphate  (cytosol)
   Genes: WP_013861572.1

18. GAR transformylase-T, EC 2.1.2.-
   ATP + Formate + N1-(5-Phospho-D-ribosyl)glycinamide => ADP + N2-Formyl-N1-(5-phospho-D-ribosyl)glycinamide + H+ + Phosphate  (cytosol)
   Genes: WP_013866132.1

19. Dihydroorotic acid (menaquinone-8)
   (S)-Dihydroorotate + Menaquinone 8 => Menaquinol 8 + Orotate  (cytosol)
   Genes: WP_013863520.1

20. Dihydoorotic acid dehydrogenase  irreversible, EC 1.3.99.11
   (S)-Dihydroorotate + O2 => Hydrogen peroxide + Orotate  (cytosol)
   Genes: WP_013863520.1

21. IMP dehydrogenase, EC 1.1.1.205
   H2O + IMP + NAD+ => H+ + NADH + Xanthosine 5'-phosphate  (cytosol)
   Genes: WP_013863415.1 or WP_013865778.1 or (WP_013862115.1 and WP_013862116.1 and WP_041790367.1)

22. GMP synthase, EC 6.3.5.2
   ATP + Ammonium + Xanthosine 5'-phosphate => AMP + GMP + 2 H+ + Diphosphate  (cytosol)
   Genes: WP_013863774.1

23. GMP synthase, EC 6.3.5.2
   ATP + L-Glutamine + H2O + Xanthosine 5'-phosphate => AMP + L-Glutamate + GMP + 2 H+ + Diphosphate  (cytosol)
   Genes: WP_013862127.1 or WP_013863774.1

24. Orotidine-5'-phosphate decarboxylase, EC 4.1.1.23
   H+ + Orotidine 5'-phosphate => CO2 + UMP  (cytosol)
   Genes: WP_013863519.1

25. Phosphoribosylaminoimidazolesuccinocarboxamide synthase, EC 6.3.2.6
   5-amino-1-(5-phospho-D-ribosyl)imidazole-4-carboxylate + L-Aspartate + ATP => (S)-2-[5-Amino-1-(5-phospho-D-ribosyl)imidazole-4-carboxamido]succinate + ADP + H+ + Phosphate  (cytosol)
   Genes: WP_049804437.1

Genes: WP_013861573.1, WP_013861563.1, WP_013862155.1, WP_013863439.1, WP_013861468.1, WP_049804424.1, WP_013864551.1, WP_013862642.1, WP_013863520.1, WP_013864552.1, WP_013862154.1, WP_013866132.1, WP_013861593.1, WP_013863736.1, WP_013863774.1, WP_013862127.1, WP_013863415.1, WP_013865778.1, WP_013862115.1, WP_013862116.1, WP_041790367.1, WP_013863519.1, WP_013861538.1, WP_013861572.1, WP_013861594.1, WP_049804437.1, WP_013861584.1, WP_013861586.1

Subsystem: Purine and Pyrimidine Biosynthesis